MapMan bin: Multi-process regulation > RAM (Regulation of Ace2 and Morphogenesis) signalling > NDR-activator component (MOB1/2)
Species: Zostera marina
Database: MapMan bin assignment (PLAZA 5.0)
Identifier: 27.12.2
Parent bin: Multi-process regulation > RAM (Regulation of Ace2 and Morphogenesis) signalling

Genes assigned to this bin (3):
- Zosma03g25640
- Zosma02g02330
- Zosma01g10390
